Glyoxylate and dicarboxylate metabolism - Chlamydia gallinacea
KEGG pathway cgz00630
Organism: Chlamydia gallinacea (Prokaryotes > Bacteria > Chlamydiota > Chlamydia)
The steps and any description are KEGG's general ones. This genome's genes are matched to them by orthology.
Class: Metabolism > Carbohydrate metabolism

[Reactions]
- Glycine => L-Serine. 5,10-Methylenetetrahydrofolate + Glycine + H2O <=> Tetrahydrofolate + L-Serine (R00945, EC 2.1.2.1). Catalysed by glycine hydroxymethyltransferase: M787_003055.
- Glycine => Ammonia. Glycine + Tetrahydrofolate + NAD+ <=> 5,10-Methylenetetrahydrofolate + Ammonia + CO2 + NADH + H+ (R01221, EC 1.4.1.27). Catalysed by dihydrolipoyl dehydrogenase: M787_001505; glycine cleavage system H protein: M787_003585.
- (S)-Malate <=> Oxaloacetate. (S)-Malate + NAD+ <=> Oxaloacetate + NADH + H+ (R00342, EC 1.1.1.37). Catalysed by malate dehydrogenase: M787_000520.
